MapMan bin: RNA processing > RNA modification > tRNA methylation > TRM9-TRM112 tRNA uridine-methyltransferase complex > component TRM9
Species: Ceratophyllum demersum
Database: MapMan bin assignment (PLAZA 5.0)
Identifier: 16.5.7.4.1
Parent bin: RNA processing > RNA modification > tRNA methylation > TRM9-TRM112 tRNA uridine-methyltransferase complex

Genes assigned to this bin (1):
- CDE02G3063
